Organism: Anthoceros agrestis
Source: MapMan bin assignment (PLAZA 5.0)

Component (1):
AagrBONN_evm.TU.Sc2ySwM_344.4630

Component (1):
AagrBONN_evm.TU.Sc2ySwM_117.299

MapMan bin: RNA processing > RNA modification > thiolation > CTU1-URM1 pathway > CTU1-CTU2 tRNA thiouridylase complex
Identifier: 16.5.5.1.4
Parent bin: RNA processing > RNA modification > thiolation > CTU1-URM1 pathway
Child terms with annotated genes: RNA processing > RNA modification > thiolation > CTU1-URM1 pathway > CTU1-CTU2 tRNA thiouridylase complex > component CTU1 (1); RNA processing > RNA modification > thiolation > CTU1-URM1 pathway > CTU1-CTU2 tRNA thiouridylase complex > component CTU2 (1)
